Glycolysis/gluconeogenesis in Stenotrophomonas maltophilia Ab55555
Subsystem of AGORA2 Stenotrophomonas maltophilia Ab55555, a genome-scale metabolic model of Stenotrophomonas maltophilia Ab55555, version 2.01. It holds 28 reactions and 50 genes.

1. 6-phospho-beta-glucosidase (6PHBG), EC 3.2.1.86
   H2O + Salicin 6-phosphate → 2-(Hydroxymethyl)phenol + D-Glucose 6-phosphate  (cytosol)
   MetaNetX MNXR68225

2. alpha-D-Glucose 6-phosphate ketol-isomerase (G6PI), EC 5.3.1.9
   D-Glucose 6-phosphate ⇌ beta-D-glucose 6-phosphate  (cytosol)
   Genes: WP_005409062.1 or A1OC_RS13225
   MetaNetX MNXR69084

3. beta-D-Glucose 6-phosphate ketol-isomerase (G6PI3), EC 5.3.1.9
   beta-D-glucose 6-phosphate ⇌ D-Fructose 6-phosphate  (cytosol)
   Genes: WP_005409062.1 or A1OC_RS13225
   MetaNetX MNXR82946

4. Phosphofructokinase (PFK), EC 2.7.1.11
   ATP + D-Fructose 6-phosphate → ADP + D-Fructose 1,6-bisphosphate + H+  (cytosol)
   Genes: 1183154.3.3562_22.peg
   MetaNetX MNXR102507

5. Fructose-Bisphosphate Aldolase (FBA), EC 4.1.2.13
   D-Fructose 1,6-bisphosphate ⇌ Dihydroxyacetone phosphate + Glyceraldehyde 3-phosphate  (cytosol)
   Genes: 1183154.3.3474_4.peg
   Rhea 14732; KEGG R01068; MetaNetX MNXR99459

6. Triose-Phosphate Isomerase (TPI), EC 5.3.1.1
   Dihydroxyacetone phosphate ⇌ Glyceraldehyde 3-phosphate  (cytosol)
   Genes: 1183154.3.3096_45.peg
   KEGG R01015; MetaNetX MNXR104918

7. Glyceraldehyde-3-Phosphate Dehydrogenase (GAPD), EC 1.2.1.12, 1.2.1.59
   Glyceraldehyde 3-phosphate + NAD+ + phosphate ⇌ 3-Phospho-D-glyceroyl phosphate + H+ + NADH  (cytosol)
   Genes: 1183154.3.3480_11.peg
   Rhea 10303; KEGG R01061; MetaNetX MNXR100040

8. Diphosphoglyceromutase (DPGM), EC 5.4.2.4
   3-Phospho-D-glyceroyl phosphate ⇌ 2,3-bisphosphonato-D-glycerate(5-) + H+  (cytosol)
   Genes: A1OC_RS19215 or WP_005407977.1 or A1OC_RS20285 or WP_005407764.1
   MetaNetX MNXR97765

9. Phosphoglycerate Kinase (PGK), EC 2.7.2.3
   3-Phospho-D-glycerate + ATP ⇌ 3-Phospho-D-glyceroyl phosphate + ADP  (cytosol)
   Genes: 1183154.3.3477_30.peg
   Rhea 14804; KEGG R01512; MetaNetX MNXR102538

10. Fructose-Bisphosphatase (FBP), EC 3.1.3.11
   D-Fructose 1,6-bisphosphate + H2O → D-Fructose 6-phosphate + phosphate  (cytosol)
   Genes: 1183154.3.4411_8.peg
   MetaNetX MNXR99465

11. Glucose-6-Phosphate Isomerase (PGI), EC 5.3.1.9
   D-Glucose 6-phosphate ⇌ D-Fructose 6-phosphate  (cytosol)
   Genes: 1183154.3.1720_27.peg
   MetaNetX MNXR102535

12. Phosphoglucomutase (PGMT), EC 5.4.2.2, 5.4.2.5, 5.4.2.8
   D-Glucose 1-phosphate ⇌ D-Glucose 6-phosphate  (cytosol)
   Genes: A1OC_RS20285
   KEGG R08639; MetaNetX MNXR102548

13. alcohol dehydrogenase (ethanol) (ALCD2x), EC 1.1.1.1, 1.1.1.71
   Ethanol + NAD+ ⇌ Acetaldehyde + H+ + NADH  (cytosol)
   Genes: (WP_005409038.1 or A1OC_RS03720 or WP_005411017.1 or A1OC_RS00040 or WP_005409971.1 or A1OC_RS19860 or acuI [WP_005410146.1]) or (acuI [WP_005410146.1] or A1OC_RS19860 or WP_005409038.1 or A1OC_RS03720 or WP_005411017.1 or A1OC_RS00040 or WP_005409971.1)
   Rhea 25293; KEGG R00754; MetaNetX MNXR95725

14. Aldehyde Dehydrogenase (Acetaldehyde, NAD) (ALDD2x), EC 1.2.1.3, 1.2.1.5
   Acetaldehyde + H2O + NAD+ → Acetate + 2 H+ + NADH  (cytosol)
   Genes: WP_005411658.1 or A1OC_RS00650 or A1OC_RS10360 or WP_005409369.1 or WP_005409674.1 or A1OC_RS15835
   Rhea 25297; KEGG R00710; MetaNetX MNXR95749

15. Acetyl Coenzyme A Synthetase (ACS), EC 6.2.1.1
   Acetate + ATP + CoA → Acetyl-CoA + AMP + Diphosphate  (cytosol)
   Genes: WP_005411661.1 or A1OC_RS00635
   Rhea 23179; KEGG R00235; MetaNetX MNXR95413

16. pyruvate dehydrogenase (dihydrolipoamide) reversible (PDHbr), EC 2.3.1.12
   S-Acetyldihydrolipoamide + CoA ⇌ Acetyl-CoA + dihydrolipoamide  (cytosol)
   Genes: A1OC_RS03135
   MetaNetX MNXR55828

17. pyruvate dehydrogenase (dihydrolipoamide dehydrogenase) (PDHc), EC 1.8.1.4
   dihydrolipoamide + NAD+ → H+ + lipoamide + NADH  (cytosol)
   Genes: WP_005411137.1 or A1OC_RS07445 or A1OC_RS03140
   MetaNetX MNXR55548

18. aldehyde dehydrogenase D glyceraldehyde NAD (ALDD8x)
   D-Glyceraldehyde + H2O + NAD+ → D-glycerate + 2 H+ + NADH  (cytosol)
   Genes: A1OC_RS15835 or WP_005409674.1 or A1OC_RS00650 or WP_005409369.1 or A1OC_RS10360 or WP_005411658.1

19. Enolase (ENO), EC 4.2.1.11
   D-Glycerate 2-phosphate ⇌ H2O + Phosphoenolpyruvate  (cytosol)
   Genes: 1183154.3.1146_3.peg or 1183154.3.1655_3.peg
   Rhea 10167; KEGG R00658; MetaNetX MNXR97932

20. Pyruvate Kinase (PYK), EC 2.7.1.40
   ADP + H+ + Phosphoenolpyruvate → ATP + Pyruvate  (cytosol)
   Genes: 1183154.3.3475_36.peg
   Rhea 18160; KEGG R00200; MetaNetX MNXR103371

21. L-Lactate Dehydrogenase (LDH_L), EC 1.1.1.27
   L-lactate + NAD+ ⇌ H+ + NADH + Pyruvate  (cytosol)
   Genes: A1OC_RS08615 or A1OC_RS08615
   Rhea 23447; KEGG R00703; MetaNetX MNXR101040

22. phosphoenolpyruvate synthase (PPS), EC 2.7.9.2
   ATP + H2O + Pyruvate → AMP + 2 H+ + Phosphoenolpyruvate + phosphate  (cytosol)
   Genes: A1OC_RS08280 or WP_005410098.1
   MetaNetX MNXR4414

23. fructose-1-phosphate kinase (FRUK), EC 2.7.1.56
   ATP + D-Fructose 1-phosphate → ADP + D-Fructose 1,6-bisphosphate + H+  (cytosol)
   Genes: (WP_005409713.1 or A1OC_RS10185) and unknown gene
   MetaNetX MNXR2301

24. Glucose-1-phosphatase (G1PP), EC 3.1.3.10
   D-Glucose 1-phosphate + H2O ⇌ D-glucose + phosphate  (cytosol)
   Genes: A1OC_RS15400
   MetaNetX MNXR93648

25. Hexokinase (D-Glucose:ATP) (HEX1), EC 2.7.1.1, 2.7.1.2
   ATP + D-glucose → ADP + D-Glucose 6-phosphate + H+  (cytosol)
   Genes: WP_005409435.1 or A1OC_RS13180 or WP_005411047.1 or WP_005409071.1
   Rhea 17828; KEGG R00299; MetaNetX MNXR100612

26. ATPD-glucose 6-phosphotransferase (HEXb), EC 2.7.1.1
   ATP + beta D-glucose → ADP + beta-D-glucose 6-phosphate + H+  (cytosol)
   Genes: WP_005409071.1 or WP_005411047.1 or WP_005409435.1 or A1OC_RS13180
   MetaNetX MNXR5673

27. Phosphofructokinase (PFK_2), EC 2.7.1.11
   ATP + D-Tagatose 6-phosphate → ADP + H+ + D-Tagatose 1,6-biphosphate  (cytosol)
   Genes: ((A1OC_RS10185 or WP_005409713.1) and unknown gene) or (WP_005410921.1 or A1OC_RS04185) or ispE [WP_005408190.1]
   MetaNetX MNXR4173

28. Phosphoglycerate Mutase (PGM), EC 5.4.2.1, 5.4.2.11, 5.4.2.12
   D-Glycerate 2-phosphate ⇌ 3-Phospho-D-glycerate  (cytosol)
   Genes: 1183154.3.1254_33.peg or 1183154.3.824_33.peg
   Rhea 15904; KEGG R01518; MetaNetX MNXR102547

Genes: WP_005411661.1, A1OC_RS00635, WP_005409038.1, A1OC_RS03720, WP_005411017.1, A1OC_RS00040, WP_005409971.1, A1OC_RS19860, acuI, WP_005411658.1, A1OC_RS00650, A1OC_RS10360, WP_005409369.1, WP_005409674.1, A1OC_RS15835, A1OC_RS19215, WP_005407977.1, A1OC_RS20285, WP_005407764.1, 1183154.3.1146_3.peg, 1183154.3.1655_3.peg, 1183154.3.3474_4.peg, 1183154.3.4411_8.peg, WP_005409713.1, A1OC_RS10185, A1OC_RS15400, WP_005409062.1, A1OC_RS13225, 1183154.3.3480_11.peg, WP_005409435.1, A1OC_RS13180, WP_005411047.1, WP_005409071.1, A1OC_RS08615, A1OC_RS03135, WP_005411137.1, A1OC_RS07445, A1OC_RS03140, 1183154.3.3562_22.peg, WP_005410921.1, A1OC_RS04185, ispE, 1183154.3.1720_27.peg, 1183154.3.3477_30.peg, 1183154.3.1254_33.peg, 1183154.3.824_33.peg, A1OC_RS08280, WP_005410098.1, 1183154.3.3475_36.peg, 1183154.3.3096_45.peg